nucleotide metabolism > deoxynucleotide metabolism > pseudouridine synthase
Eucalyptus grandis, MapMan bin assignment (MapMan 3, Phytozome 201)

Identifier: 23.5.2
Parent bin: nucleotide metabolism > deoxynucleotide metabolism

Genes assigned to this bin (4):
XM_030628568.1, EUGRSUZ_H03249, LOC104422653, LOC104423907
